AGORA2 Treponema denticola H 22: Glycine, serine, alanine, and threonine metabolism
Organism: Treponema denticola H 22
11 reactions and 11 genes.

- L-Aspartate 4-semialdehyde + NADP+ + phosphate ⇌ 4-Phospho-L-aspartate + H+ + NADPH in the cytosol. aspartate-semialdehyde dehydrogenase (EC 1.2.1.11), no gene assigned.
- L-aspartate + ATP ⇌ 4-Phospho-L-aspartate + ADP in the cytosol. aspartate kinase (EC 2.7.2.4), no gene assigned.
- H2O + O-Phospho-L-serine → phosphate + L-serine in the cytosol. Phosphoserine Phosphatase (L-Serine) (EC 3.1.3.3), encoded by HMPREF9726_RS03555.
- L-serine + 5,6,7,8-Tetrahydrofolate ⇌ Glycine + H2O + 5,10-Methylenetetrahydrofolate in the cytosol. Glycine Hydroxymethyltransferase, Reversible (EC 2.1.2.1), encoded by HMPREF9726_RS06785.
- Glycine + H+ + Lipoylprotein → S-Aminomethyldihydrolipoylprotein + CO2 in the cytosol. glycine-cleavage complex (EC 1.4.4.2), encoded by HMPREF9726_RS02030 or HMPREF9726_RS02035.
- S-Aminomethyldihydrolipoylprotein + 5,6,7,8-Tetrahydrofolate → Dihydrolipolprotein + 5,10-Methylenetetrahydrofolate + Ammonium in the cytosol. glycine cleavage complex (EC 2.1.2.10), encoded by HMPREF9726_RS02045 and HMPREF9726_RS02040.
- Dihydrolipolprotein + NAD+ → H+ + Lipoylprotein + NADH in the cytosol. glycine-cleavage complex (EC 1.8.1.4), encoded by HMPREF9726_RS02055 or (unknown gene and HMPREF9726_RS02040) or (HMPREF9726_RS02030 and HMPREF9726_RS02035 and HMPREF9726_RS02040).
- H2O + O-phosphonato-L-homoserine(2-) → phosphate + L-threonine in the cytosol. Threonine Synthase (EC 4.2.3.1), encoded by HMPREF9726_RS06825 or HMPREF9726_RS04560.
- L-threonine → Acetaldehyde + Glycine in the cytosol. Threonine aldolase, encoded by HMPREF9726_RS07330.
- NAD+ + L-threonine → L-2-amino-3-oxobutanoic acid + H+ + NADH in the cytosol. L-threonine dehydrogenase (EC 1.1.1.103), encoded by HMPREF9726_RS05540.
- L-threonine → 2-Oxobutanoate + Ammonium in the cytosol. L-Threonine Deaminase (EC 4.3.1.19), no gene assigned.

Genes: HMPREF9726_RS02030, HMPREF9726_RS02035, HMPREF9726_RS02045, HMPREF9726_RS02040, HMPREF9726_RS02055, HMPREF9726_RS06785, HMPREF9726_RS03555, HMPREF9726_RS07330, HMPREF9726_RS05540, HMPREF9726_RS06825, HMPREF9726_RS04560